Pathway: Oxidative phosphorylation - Streptomyces rimosus
KEGG pathway srim00190
Organism: Streptomyces rimosus (Prokaryotes > Bacteria > Actinomycetota > Streptomyces)
The steps and any description are KEGG's general ones. This genome's genes are matched to them by orthology.
Class: Metabolism > Energy metabolism

Reactions
* Succinate + Quinone => Fumarate + Hydroquinone. Quinone + Succinate <=> Hydroquinone + Fumarate (R02164, EC 1.3.5.1). Catalysed by succinate dehydrogenase flavoprotein subunit: CP984_13965, CP984_14995, CP984_30680; succinate dehydrogenase iron-sulfur subunit: CP984_13970, CP984_15000, CP984_30675; succinate dehydrogenase cytochrome b subunit: sdhC (CP984_14985), CP984_30685; succinate dehydrogenase membrane anchor subunit: CP984_14990.
* Ubiquinone + NADH + H+ => Ubiquinol + NAD+. Ubiquinone + NADH + H+ + 4 H+ <=> Ubiquinol + NAD+ + 4 H+ (R11945, EC 7.1.1.2). Catalysed by NADH-quinone oxidoreductase subunit A: CP984_21830, CP984_22000; NADH-quinone oxidoreductase subunit B: CP984_21835, CP984_22005; NADH-quinone oxidoreductase subunit C: CP984_21840, CP984_22010; NADH-quinone oxidoreductase subunit D: CP984_17155, CP984_21845; NADH-quinone oxidoreductase subunit E: nuoE (CP984_21850); NADH-quinone oxidoreductase subunit F: nuoF (CP984_21855); NADH-quinone oxidoreductase subunit G: CP984_21860; NADH-quinone oxidoreductase subunit H: nuoH (CP984_21865), CP984_22015; NADH-quinone oxidoreductase subunit I: nuoI (CP984_21870), CP984_22020; NADH-quinone oxidoreductase subunit J: CP984_21875, CP984_22025; NADH-quinone oxidoreductase subunit K: nuoK (CP984_21880), nuoK (CP984_22030); NADH-quinone oxidoreductase subunit L: CP984_21885, CP984_22035; NADH-quinone oxidoreductase subunit M: CP984_21890, CP984_22040; NADH-quinone oxidoreductase subunit N: nuoN (CP984_21895), CP984_22045.

Other genes on the map
* ppk2 (CP984_01465): polyphosphate kinase 2 [K22468; EC 2.7.4.34]
* ctaD (CP984_03890): cytochrome c oxidase subunit I [K02274; EC 7.1.1.9]
* CP984_03900: quinol---cytochrome-c reductase cytochrome b subunit [K03891; EC 7.1.1.8]
* CP984_05015: NADH:quinone reductase (non-electrogenic) [K03885; EC 1.6.5.9]
* CP984_11975: NADH:quinone reductase (non-electrogenic) [K03885; EC 1.6.5.9]
* CP984_12475: F-type H+-transporting ATPase subunit epsilon [K02114]
* atpD (CP984_12480): F0F1 ATP synthase subunit beta [K02112; EC 7.1.2.2, 7.2.2.1]
* CP984_12485: F-type H+-transporting ATPase subunit gamma [K02115]
* CP984_12490: F-type H+/Na+-transporting ATPase subunit alpha [K02111; EC 7.1.2.2, 7.2.2.1]
* CP984_12495: F-type H+-transporting ATPase subunit delta [K02113]
* CP984_12500: F-type H+-transporting ATPase subunit b [K02109]
* atpE (CP984_12505): ATP synthase F0 subunit C [K02110]
* atpB (CP984_12510): ATP synthase F0 subunit A [K02108]
* CP984_16395: polyphosphate kinase [K00937; EC 2.7.4.1]
* CP984_17280: inorganic pyrophosphatase [K01507; EC 3.6.1.1]
* cydB (CP984_19280): cytochrome d ubiquinol oxidase subunit II [K00426; EC 7.1.1.7]
* CP984_19285: cytochrome bd ubiquinol oxidase subunit I [K00425; EC 7.1.1.7]
* CP984_21275: NADH:quinone reductase (non-electrogenic) [K03885; EC 1.6.5.9]
* CP984_24520: NADH:quinone reductase (non-electrogenic) [K03885; EC 1.6.5.9]
* ctaD (CP984_28520): cytochrome c oxidase subunit I [K02274; EC 7.1.1.9]
* coxB (CP984_30115): cytochrome c oxidase subunit II [K02275; EC 7.1.1.9]
* ctaD (CP984_30120): cytochrome c oxidase subunit I [K02274; EC 7.1.1.9]
* CP984_30125: cytochrome c oxidase subunit IV [K27109; EC 7.1.1.9]
* CP984_30140: cytochrome c oxidase subunit III [K02276; EC 7.1.1.9]
* CP984_30145: quinol---cytochrome-c reductase cytochrome c subunit [K03889; EC 7.1.1.8]
* CP984_30150: quinol---cytochrome c reductase iron-sulfur subunit [K03890; EC 7.1.1.8]
* CP984_30155: quinol---cytochrome-c reductase cytochrome b subunit [K03891; EC 7.1.1.8]
* CP984_31360: heme o synthase [K02257; EC 2.5.1.141]
* CP984_31375: heme a synthase [K02259; EC 1.17.99.9]
* ctaD (CP984_32330): cytochrome c oxidase subunit I [K02274; EC 7.1.1.9]
* CP984_36030: NADH:quinone reductase (non-electrogenic) [K03885; EC 1.6.5.9]

Compounds on the reference map, across all species
H2O; ATP; NAD+; NADH; Oxygen; ADP; Orthophosphate; Diphosphate; Succinate; H+; Fumarate; Triphosphate

Modules complete in this genome
* NADH:quinone oxidoreductase, prokaryotes (M00144)
* Succinate dehydrogenase, prokaryotes (M00149)
* Cytochrome bc1 complex respiratory unit (M00151)
* Cytochrome c oxidase, prokaryotes (M00155)
* F-type ATPase, prokaryotes and chloroplasts (M00157)
